L-valine biosynthesis in Actinomadura syzygii

Class: Amino-acid biosynthesis. Proteins placed by automatic annotation (unreviewed entries).

Sub-pathway: L-valine from pyruvate
Step 1 of 4: acetolactate synthase (EC 2.2.1.6). Genes: FXF65_27750 (A0A5D0U0D0), ilvN (FXF65_27745, A0A5D0U1A3)
  2 pyruvate + H(+) = (2S)-2-acetolactate + CO2 [RHEA:25249]
Step 2 of 4: ketol-acid reductoisomerase (NADP(+)) (EC 1.1.1.86); ketol-acid reductoisomerase [NAD(P)(+)] (EC 1.1.1.383). Genes: ilvC (FXF65_27740, A0A5D0U2F1)
  (2R)-2,3-dihydroxy-3-methylbutanoate + NADP(+) = (2S)-2-acetolactate + NADPH + H(+) [RHEA:22068]
  (2R,3R)-2,3-dihydroxy-3-methylpentanoate + NADP(+) = (S)-2-ethyl-2-hydroxy-3-oxobutanoate + NADPH + H(+) [RHEA:13493]
Step 3 of 4: dihydroxy-acid dehydratase (EC 4.2.1.9). Genes: ilvD (FXF65_31375, A0A5D0TYE9)
  (2R,3R)-2,3-dihydroxy-3-methylpentanoate = (S)-3-methyl-2-oxopentanoate + H2O [RHEA:27694]
  (2R)-2,3-dihydroxy-3-methylbutanoate = 3-methyl-2-oxobutanoate + H2O [RHEA:24809]
Step 4 of 4: branched-chain-amino-acid transaminase (EC 2.6.1.42). Genes: FXF65_27695 (A0A5D0U192)
  L-valine + 2-oxoglutarate = 3-methyl-2-oxobutanoate + L-glutamate [RHEA:24813]
  L-leucine + 2-oxoglutarate = 4-methyl-2-oxopentanoate + L-glutamate [RHEA:18321]
  L-isoleucine + 2-oxoglutarate = (S)-3-methyl-2-oxopentanoate + L-glutamate [RHEA:24801]
